# Do003979.1 targets (part 2 of 3)

Organism: Dichanthelium oligosanthes
Source: PlantRegMap
Method: promoter scan with the factor's binding motif, no further support

Genes with the motif in their promoter, continued:
Do010423.1, Do026553.1, Do020127.1, Do023055.1, Do002201.1, Do005331.1, Do024104.1, Do016926.1, Do022045.1, Do022891.1, Do003564.1, Do014435.1, Do015173.1, Do001106.1, Do026365.1, Do019949.1, Do013540.1, Do022807.1, Do012326.1, Do024716.1, Do029206.1, Do012728.1, Do010924.1, Do015411.1, Do013155.1,
Do017565.1, Do024546.1, Do010853.1, Do026938.1, Do020288.1, Do002456.1, Do019506.1, Do001804.1, Do023614.1, Do030068.1, Do005970.1, Do030143.1, Do026773.1, Do006331.1, Do021371.1, Do025387.1, Do007771.1, Do025194.1, Do004610.1, Do018212.1, Do008983.1, Do002417.1, Do008929.1, Do008719.1, Do009568.1,
Do010874.1, Do016605.1, Do023535.1, Do005235.1, Do012580.1, Do021219.1, Do008851.1, Do018150.1, Do017640.1, Do025591.1, Do029066.1, Do002192.1, Do016728.1, Do012886.1, Do026991.1, Do020267.1, Do014873.1, Do002433.1, Do012677.1, Do028271.1, Do012086.1, Do009751.1, Do019018.1, Do014108.1, Do000716.1,
Do021409.1, Do017422.1, Do007236.1, Do015887.1, Do003276.1, Do019367.1, Do003803.1, Do022949.1, Do005006.1, Do002949.1, Do002733.1, Do007313.1, Do023304.1, Do004095.1, Do013252.1, Do025257.1, Do024053.1, Do017240.1, Do012593.1, Do021990.1, Do005687.1, Do026865.1, Do000502.1, Do003072.1, Do023475.1,
Do028043.1, Do014093.1, Do015970.1, Do030059.1, Do004568.1, Do001807.1, Do025435.1, Do030001.1, Do012790.1, Do019278.1, Do003703.1, Do025121.1, Do016764.1, Do016524.1, Do009576.1, Do024390.1, Do027963.1, Do003919.1, Do028279.1, Do003882.1, Do020525.1, Do001442.1, Do028523.1, Do007804.1, Do002516.1,
Do020309.1, Do024283.1, Do003724.1, Do027380.1, Do019328.1, Do023644.1, Do002838.1, Do001938.1, Do028107.1, Do021577.1, Do018997.1, Do006799.1, Do001682.1, Do021184.1, Do022692.1, Do021205.1, Do009404.1, Do002996.1, Do013171.1, Do006308.1, Do005506.1, Do027822.1, Do018282.1, Do027134.1, Do008817.1,
Do005994.1, Do008638.1, Do021505.1, Do020928.1, Do023723.1, Do011844.1, Do026105.1, Do011209.1, Do019020.1, Do029419.1, Do023312.1, Do003375.1, Do014128.1, Do016404.1, Do026223.1, Do027179.1, Do009967.1, Do023173.1, Do017773.1, Do008526.1, Do008518.1, Do013688.1, Do016496.1, Do008598.1, Do020023.1,
Do022789.1, Do025271.1, Do017576.1, Do010200.1, Do015070.1, Do012302.1, Do007550.1, Do010132.1, Do012364.1, Do022814.1, Do023752.1, Do028764.1, Do023402.1, Do019483.1, Do008634.1, Do014474.1, Do007034.1, Do019212.1, Do008965.1, Do000944.1, Do024099.1, Do009966.1, Do014175.1, Do003317.1, Do016107.1,
Do005213.1, Do004548.1, Do018410.1, Do005668.1, Do000127.1, Do011913.1, Do000160.1, Do001340.1, Do010532.1, Do019610.1, Do023138.1, Do015796.1, Do016147.1, Do004150.1, Do018233.1, Do022115.1, Do010746.1, Do013906.1, Do017967.1, Do021341.1, Do024536.1, Do005070.1, Do003580.1, Do022289.1, Do016095.1,
Do021418.1, Do025648.1, Do024469.1, Do002096.1, Do011415.1, Do001856.1, Do011767.1, Do009480.1, Do015369.1, Do010193.1, Do011470.1, Do011748.1, Do001538.1, Do009435.1, Do006065.1, Do023413.1, Do016464.1, Do019046.1, Do024015.1, Do029635.1, Do023717.1, Do029976.1, Do017712.1, Do000017.1, Do012336.1,
Do016174.1, Do001705.1, Do004379.1, Do000441.1, Do001542.1, Do021953.1, Do020799.1, Do021188.1, Do012521.1, Do016258.1, Do014037.1, Do000910.1, Do009287.1, Do008386.1, Do029849.1, Do000696.1, Do020849.1, Do019302.1, Do008359.1, Do012788.1, Do021299.1, Do019108.1, Do025780.1, Do009818.1, Do020109.1,
Do017631.1, Do027197.1, Do015711.1, Do016091.1, Do011444.1, Do018423.1, Do002363.1, Do008868.1, Do024204.1, Do003452.1, Do023577.1, Do007040.1, Do024941.1, Do004533.1, Do020025.1, Do018618.1, Do004296.1, Do008994.1, Do007338.1, Do000973.1, Do018627.1, Do023809.1, Do008691.1, Do014917.1, Do006538.1,
Do002111.1, Do026790.1, Do021853.1, Do011622.1, Do007632.1, Do003102.1, Do018631.1, Do024438.1, Do024332.1, Do011121.1, Do014567.1, Do000360.1, Do021208.1, Do010982.1, Do004250.1, Do018642.1, Do003723.1, Do018822.1, Do023831.1, Do029718.1, Do016530.1, Do001999.1, Do005285.1, Do002335.1, Do023366.1,
Do009609.1, Do004729.1, Do003950.1, Do003524.1, Do015712.1, Do016424.1, Do026725.1, Do015651.1, Do014248.1, Do022210.1, Do021535.1, Do027791.1, Do008645.1, Do005085.1, Do014257.1, Do003162.1, Do022624.1, Do027908.1, Do008812.1, Do030019.1, Do003143.1, Do008839.1, Do004122.1, Do005442.1, Do015059.1,
Do011676.1, Do009522.1, Do014393.1, Do009244.1, Do018234.1, Do014325.1, Do019607.1, Do025930.1, Do019323.1, Do011274.1, Do026036.1, Do006965.1, Do027851.1, Do028113.1, Do018401.1, Do016864.1, Do023929.1, Do024648.1, Do010106.1, Do020948.1, Do002186.1, Do001167.1, Do012929.1, Do024070.1, Do022321.1,
Do013351.1, Do000954.1, Do028825.1, Do015224.1, Do002589.1, Do006802.1, Do030130.1, Do028191.1, Do003671.1, Do025035.1, Do021023.1, Do022282.1, Do025946.1, Do026513.1, Do016002.1, Do026797.1, Do014860.1, Do023054.1, Do012288.1, Do014690.1, Do027370.1, Do026230.1, Do015786.1, Do001584.1, Do012887.1,
Do004809.1, Do003023.1, Do024532.1, Do027806.1, Do003669.1, Do022347.1, Do001810.1, Do002235.1, Do008080.1, Do022881.1, Do009061.1, Do007941.1, Do026351.1, Do008049.1, Do027764.1, Do019574.1, Do022010.1, Do022940.1, Do023308.1, Do009417.1, Do003008.1, Do018004.1, Do004799.1, Do002160.1, Do006012.1,
Do000509.1, Do000956.1, Do007360.1, Do023381.1, Do013647.1, Do001274.1, Do001767.1, Do014052.1, Do023130.1, Do009821.1, Do002453.1, Do014324.1, Do029498.1, Do023660.1, Do023875.1, Do024581.1, Do024595.1, Do029974.1, Do006679.1, Do024664.1, Do022293.1, Do025265.1, Do005509.1, Do007592.1, Do025551.1,
Do016038.1, Do005826.1, Do003838.1, Do013639.1, Do016173.1, Do027783.1, Do003533.1, Do003032.1, Do017306.1, Do000162.1, Do014502.1, Do027501.1, Do011621.1, Do029645.1, Do028940.1, Do004663.1, Do024498.1, Do027977.1, Do007713.1, Do021348.1, Do020866.1, Do003245.1, Do008921.1, Do016072.1, Do020235.1,
Do001281.1, Do004528.1, Do016330.1, Do026191.1, Do005276.1, Do027316.1, Do019862.1, Do003566.1, Do015741.1, Do005911.1, Do012226.1, Do000305.1, Do008452.1, Do022137.1, Do020123.1, Do029711.1, Do025753.1, Do003455.1, Do008945.1, Do007128.1, Do003910.1, Do012348.1, Do020038.1, Do006763.1, Do012072.1,
Do002697.1, Do016455.1, Do025465.1, Do028072.1, Do003798.1, Do006349.1, Do010121.1, Do021622.1, Do022547.1, Do018057.1, Do018107.1, Do023824.1, Do001293.1, Do016769.1, Do015548.1, Do009650.1, Do006557.1, Do022014.1, Do021635.1, Do012385.1, Do017374.1, Do001379.1, Do006324.1, Do000950.1, Do007103.1,
Do005910.1, Do028990.1, Do015035.1, Do022404.1, Do026756.1, Do007472.1, Do015027.1, Do022811.1, Do014219.1, Do011357.1, Do012097.1, Do026458.1, Do023022.1, Do004162.1, Do018517.1, Do028571.1, Do025997.1, Do026104.1, Do024746.1, Do022445.1, Do014416.1, Do002014.1, Do006842.1, Do009661.1, Do018449.1,
Do010191.1, Do028677.1, Do004317.1, Do013565.1, Do006505.1, Do017211.1, Do021783.1, Do013613.1, Do021384.1, Do020448.1, Do015966.1, Do018037.1, Do018093.1, Do022437.1, Do013079.1, Do016171.1, Do008586.1, Do014640.1, Do019898.1, Do015065.1, Do028549.1, Do007201.1, Do028404.1, Do003800.1, Do024574.1,
Do011574.1, Do028832.1, Do016332.1, Do012105.1, Do011987.1, Do020368.1, Do014194.1, Do003947.1, Do009373.1, Do010986.1, Do015416.1, Do018938.1, Do010441.1, Do008674.1, Do008309.1, Do009870.1, Do006194.1, Do010596.1, Do015178.1, Do004981.1, Do000182.1, Do029423.1, Do024159.1, Do021459.1, Do016032.1,
Do012008.1, Do026548.1, Do027096.1, Do017864.1, Do001671.1, Do027833.1, Do001626.1, Do019031.1, Do007450.1, Do003709.1, Do018742.1, Do009556.1, Do024428.1, Do010014.1, Do000568.1, Do012128.1, Do018088.1, Do023200.1, Do021401.1, Do002062.1, Do014132.1, Do013949.1, Do005831.1, Do015090.1, Do019297.1,
Do028817.1, Do013021.1, Do015591.1, Do017294.1, Do017421.1, Do013245.1, Do026827.1, Do005832.1, Do008682.1, Do019311.1, Do012572.1, Do001800.1, Do010256.1, Do019755.1, Do015775.1, Do021333.1, Do010713.1, Do013977.1, Do029542.1, Do021499.1, Do026590.1, Do005770.1, Do014417.1, Do023407.1, Do022923.1,
Do011354.1, Do000876.1, Do018668.1, Do026659.1, Do019986.1, Do022002.1, Do009876.1, Do011174.1, Do001232.1, Do028236.1, Do003843.1, Do022277.1, Do017837.1, Do000154.1, Do028049.1, Do000550.1, Do022698.1, Do027636.1, Do013043.1, Do024607.1, Do027487.1, Do015428.1, Do017602.1, Do008478.1, Do013893.1,
Do002123.1, Do009753.1, Do002225.1, Do014713.1, Do018973.1, Do014828.1, Do028162.1, Do015407.1, Do011812.1, Do016648.1, Do014945.1, Do005378.1, Do025514.1, Do023424.1, Do026203.1, Do010827.1, Do007939.1, Do012405.1, Do005387.1, Do004858.1, Do011942.1, Do029585.1, Do009593.1, Do013422.1, Do015060.1,
Do004219.1, Do014806.1, Do018005.1, Do006891.1, Do028858.1, Do008557.1, Do015659.1, Do006191.1, Do008065.1, Do028550.1, Do012093.1, Do029847.1, Do024955.1, Do008013.1, Do018861.1, Do000235.1, Do003003.1, Do010158.1, Do012811.1, Do028247.1, Do025449.1, Do007987.1, Do006278.1, Do011953.1, Do019988.1,
Do000314.1, Do017959.1, Do001328.1, Do005647.1, Do021234.1, Do020933.1, Do010718.1, Do014223.1, Do008781.1, Do009447.1, Do005334.1, Do010457.1, Do016611.1, Do028779.1, Do025457.1, Do023884.1, Do024668.1, Do002009.1, Do021796.1, Do001927.1, Do002794.1, Do015560.1, Do005731.1, Do020168.1, Do020624.1,
Do009772.1, Do028926.1, Do005339.1, Do003298.1, Do029399.1, Do004224.1, Do029232.1, Do012956.1, Do001082.1, Do022291.1, Do023907.1, Do029879.1, Do017765.1, Do008258.1, Do001691.1, Do030089.1, Do009739.1, Do019590.1, Do004714.1, Do020362.1, Do005261.1, Do017635.1, Do010743.1, Do012978.1, Do023830.1,
Do019666.1, Do002026.1, Do002412.1, Do013464.1, Do007686.1, Do017668.1, Do015839.1, Do022573.1, Do010293.1, Do029143.1, Do008848.1, Do009325.1, Do012994.1, Do008970.1, Do021158.1, Do026418.1, Do010076.1, Do013093.1, Do029815.1, Do027412.1, Do014236.1, Do015556.1, Do001261.1, Do028726.1, Do009464.1,
Do014774.1, Do009258.1, Do028661.1, Do016803.1, Do004746.1, Do021884.1, Do023639.1, Do000098.1, Do007354.1, Do006201.1, Do017572.1, Do023414.1, Do000359.1, Do023640.1, Do010882.1, Do002868.1, Do018950.1, Do016847.1, Do010032.1, Do012945.1, Do010836.1, Do012731.1, Do016752.1, Do027435.1, Do006450.1,
Do008110.1, Do021658.1, Do019389.1, Do008190.1, Do007051.1, Do014372.1, Do008263.1, Do020081.1, Do012430.1, Do015700.1, Do004035.1, Do011381.1, Do003453.1, Do008885.1, Do006029.1, Do017586.1, Do026297.1, Do014494.1, Do017340.1, Do013797.1, Do023167.1, Do004126.1, Do002288.1, Do001147.1, Do002366.1,
Do018986.1, Do020265.1, Do007893.1, Do029755.1, Do008100.1, Do014536.1, Do014697.1, Do001205.1, Do020471.1, Do002824.1, Do008380.1, Do003818.1, Do015825.1, Do019586.1, Do018373.1, Do004744.1, Do008415.1, Do029909.1, Do002681.1, Do016715.1, Do017777.1, Do017376.1, Do010770.1, Do018076.1, Do005796.1,
Do024133.1, Do017638.1, Do018763.1, Do008273.1, Do004589.1, Do018040.1, Do006517.1, Do023332.1, Do026733.1, Do017810.1, Do010464.1, Do002766.1, Do007845.1, Do010226.1, Do023706.1, Do016594.1, Do026708.1, Do002104.1, Do014590.1, Do005684.1, Do022739.1, Do003603.1, Do028133.1, Do016539.1, Do000561.1,
Do018648.1, Do019676.1, Do023196.1, Do009493.1, Do029503.1, Do005312.1, Do012996.1, Do028267.1, Do013462.1, Do009238.1, Do001233.1, Do011241.1, Do019704.1, Do013800.1, Do026511.1, Do005266.1, Do019539.1, Do029641.1, Do004734.1, Do017862.1, Do012982.1, Do006180.1, Do012879.1, Do015037.1, Do023326.1,
Do020196.1, Do017114.1, Do008904.1, Do000808.1, Do029039.1, Do001174.1, Do005568.1, Do025024.1, Do022605.1, Do015333.1, Do021580.1, Do027707.1, Do012505.1, Do027994.1, Do026873.1, Do020333.1, Do002825.1, Do013841.1, Do016259.1, Do004983.1, Do011137.1, Do027456.1, Do004143.1, Do023435.1, Do027328.1,
Do020474.1, Do016042.1, Do006011.1, Do020606.1, Do008409.1, Do007590.1, Do020173.1, Do023542.1, Do022563.1, Do017583.1, Do017615.1, Do001052.1, Do027564.1, Do026836.1, Do009862.1, Do001811.1, Do023947.1, Do025540.1, Do024009.1, Do023409.1, Do015487.1, Do005175.1, Do019845.1, Do004195.1, Do017812.1,
Do001590.1, Do003300.1, Do024048.1, Do025140.1, Do028695.1, Do007393.1, Do005553.1, Do000252.1, Do011040.1, Do020745.1, Do000836.1, Do013892.1, Do001518.1, Do013105.1, Do010365.1, Do011003.1, Do023183.1, Do022480.1, Do027341.1, Do010790.1, Do016598.1, Do006609.1, Do022687.1, Do019017.1, Do002584.1,
Do024239.1, Do014286.1, Do018448.1, Do002204.1, Do006347.1, Do008838.1, Do019360.1, Do027572.1, Do022696.1, Do003903.1, Do029058.1, Do028847.1, Do024274.1, Do024090.1, Do021467.1, Do021131.1, Do021704.1, Do016636.1, Do009944.1, Do011246.1, Do014699.1, Do022033.1, Do001865.1, Do009477.1, Do001187.1,
Do007708.1, Do011348.1, Do018698.1, Do005043.1, Do018193.1, Do020388.1, Do004425.1, Do028691.1, Do016390.1, Do023677.1, Do029548.1, Do021608.1, Do006258.1, Do007835.1, Do027430.1, Do024100.1, Do013515.1, Do008675.1, Do019995.1, Do012679.1, Do018305.1, Do019903.1, Do014854.1, Do000340.1, Do019609.1,
Do015466.1, Do006212.1, Do006594.1, Do009164.1, Do028140.1, Do027677.1, Do017530.1, Do028328.1, Do000294.1, Do012523.1, Do008257.1, Do017986.1, Do024059.1, Do019208.1, Do008521.1, Do016240.1, Do000514.1, Do020307.1, Do014994.1, Do013450.1, Do012970.1, Do007144.1, Do013932.1, Do009911.1, Do027057.1,
Do011856.1, Do002071.1, Do015820.1, Do007999.1, Do015596.1, Do016941.1, Do004261.1, Do001679.1, Do003333.1, Do022376.1, Do021355.1, Do004211.1, Do011692.1, Do004909.1, Do002403.1, Do026154.1, Do027481.1, Do020350.1, Do023393.1, Do006783.1, Do025956.1, Do004699.1, Do027120.1, Do008414.1, Do009762.1,
Do009097.1, Do002779.1, Do016061.1, Do012419.1, Do003702.1, Do003265.1, Do018345.1, Do001436.1, Do010638.1, Do011437.1, Do009998.1, Do002058.1, Do002787.1, Do026463.1, Do017189.1, Do022686.1, Do012855.1, Do020936.1, Do021741.1, Do018851.1, Do021540.1, Do016408.1, Do017911.1, Do012098.1, Do013430.1,
Do021166.1, Do019879.1, Do008516.1, Do004446.1, Do011256.1, Do000372.1, Do026545.1, Do023498.1, Do012893.1, Do029293.1, Do022515.1, Do022520.1, Do026780.1, Do021907.1, Do027405.1, Do012678.1, Do009505.1, Do027210.1, Do016777.1, Do027383.1, Do018582.1, Do006209.1, Do025498.1, Do022125.1, Do008135.1,
Do001123.1, Do011375.1, Do006062.1, Do017618.1, Do016142.1, Do010831.1, Do022786.1, Do026574.1, Do002173.1, Do012373.1, Do012040.1, Do025135.1, Do000557.1, Do009986.1, Do018487.1, Do029928.1, Do025921.1, Do022261.1, Do028160.1, Do017288.1, Do024237.1, Do012561.1, Do015886.1, Do001960.1, Do026967.1,
Do009154.1, Do023192.1, Do011319.1, Do022043.1, Do028561.1, Do013956.1, Do025536.1, Do025472.1, Do009621.1, Do006598.1, Do017566.1, Do002666.1, Do027132.1, Do020586.1, Do007827.1, Do021039.1, Do004072.1, Do009261.1, Do021984.1, Do028763.1, Do014032.1, Do001113.1, Do000980.1, Do012896.1, Do012333.1,
Do028941.1, Do023859.1, Do025789.1, Do025717.1, Do024001.1, Do015730.1, Do006162.1, Do023870.1, Do022982.1, Do029356.1, Do018928.1, Do012625.1, Do019292.1, Do013987.1, Do006120.1, Do012708.1, Do027258.1, Do018904.1, Do024544.1, Do029789.1, Do012437.1, Do026769.1, Do017298.1, Do001474.1, Do021570.1,
Do014176.1, Do002485.1, Do028119.1, Do005962.1, Do004616.1, Do005628.1, Do003887.1, Do020711.1, Do006475.1, Do000887.1, Do000035.1, Do008936.1, Do017310.1, Do012053.1, Do020556.1, Do006070.1, Do007297.1, Do010859.1, Do028068.1, Do003746.1, Do027372.1, Do026942.1, Do003614.1, Do011905.1, Do027115.1,
Do019536.1, Do023733.1, Do005231.1, Do003529.1, Do025151.1, Do017790.1, Do015663.1, Do025535.1, Do020373.1, Do008187.1, Do022055.1, Do027446.1, Do002316.1, Do021338.1, Do012108.1, Do026669.1, Do014773.1, Do006135.1, Do020555.1, Do013605.1, Do012436.1, Do007641.1, Do019467.1, Do011013.1, Do002828.1,
Do019291.1, Do009995.1, Do020251.1, Do004743.1, Do003968.1, Do007606.1, Do007019.1, Do017804.1, Do000927.1, Do007069.1, Do019769.1, Do002287.1, Do022552.1, Do016150.1, Do014610.1, Do020278.1, Do019561.1, Do017470.1, Do025375.1, Do029544.1, Do011010.1, Do019222.1, Do016040.1, Do028203.1, Do016930.1,
Do010128.1, Do006558.1, Do022650.1, Do015618.1, Do004370.1, Do018242.1, Do023480.1, Do026839.1, Do008037.1, Do013054.1, Do019356.1, Do013920.1, Do026325.1, Do008448.1, Do008749.1, Do005031.1, Do021224.1, Do009289.1, Do021095.1, Do002540.1, Do011342.1, Do010243.1, Do011686.1, Do005677.1, Do008922.1,
Do020774.1, Do027857.1, Do026748.1, Do024490.1, Do012923.1, Do018393.1, Do005069.1, Do023756.1, Do022176.1, Do024299.1, Do017258.1, Do013805.1, Do006484.1, Do002415.1, Do030110.1, Do007826.1, Do018260.1, Do013332.1, Do019650.1, Do004812.1, Do025098.1, Do007890.1, Do009734.1, Do027559.1, Do024497.1,
Do012844.1, Do020533.1, Do021657.1, Do003048.1, Do001628.1, Do023505.1, Do012485.1, Do027260.1, Do002756.1, Do001133.1, Do014772.1, Do007948.1, Do017378.1, Do012182.1, Do029625.1, Do026113.1, Do019691.1, Do002375.1, Do028214.1, Do006207.1, Do014965.1, Do008129.1, Do028775.1, Do018612.1, Do023690.1,
Do011041.1, Do013011.1, Do010712.1, Do007245.1, Do015738.1, Do005319.1, Do020208.1, Do000485.1, Do002706.1, Do009142.1, Do022731.1, Do014229.1, Do029482.1, Do002329.1, Do021271.1, Do021414.1, Do020927.1, Do018197.1, Do011923.1, Do005002.1, Do027006.1, Do007878.1, Do023330.1, Do017755.1, Do029137.1,
Do009701.1, Do005855.1, Do016010.1, Do006336.1, Do015226.1, Do027041.1, Do020593.1, Do006431.1, Do015410.1, Do026567.1, Do024123.1, Do025238.1, Do008534.1, Do025330.1, Do015401.1, Do009221.1, Do016850.1, Do016916.1, Do014575.1, Do018637.1, Do011554.1, Do007821.1, Do028237.1, Do027463.1, Do000283.1,
Do018946.1, Do020519.1, Do008554.1, Do021003.1, Do009115.1, Do026466.1, Do007185.1, Do006810.1, Do016583.1, Do002350.1, Do004789.1, Do025762.1, Do019394.1, Do022173.1, Do006527.1, Do012870.1, Do008592.1, Do028489.1, Do016858.1, Do012468.1, Do017908.1, Do027321.1, Do018371.1, Do010834.1, Do013031.1,
Do016853.1, Do012509.1, Do002735.1, Do014074.1, Do025346.1, Do016904.1, Do013938.1, Do021571.1, Do017429.1, Do018634.1, Do003782.1, Do008142.1, Do004208.1, Do021471.1, Do022925.1, Do008280.1, Do005771.1, Do015000.1, Do021833.1, Do014620.1, Do017234.1, Do006562.1, Do021342.1, Do001563.1, Do002658.1,
Do025008.1, Do010819.1, Do029197.1, Do010477.1, Do027541.1, Do018268.1, Do016733.1, Do019343.1, Do005236.1, Do013383.1, Do000975.1, Do011438.1, Do001835.1, Do009259.1, Do000071.1, Do014834.1, Do010357.1, Do014375.1, Do024684.1, Do000741.1, Do023061.1, Do004439.1, Do017867.1, Do008862.1, Do016261.1,
Do013779.1, Do012700.1, Do010659.1, Do005597.1, Do012825.1, Do023930.1, Do005011.1, Do008006.1, Do024754.1, Do022266.1, Do029797.1, Do003232.1, Do005551.1, Do019426.1, Do010884.1, Do023642.1, Do023432.1, Do021814.1, Do000364.1, Do003248.1, Do004527.1, Do003167.1, Do006264.1, Do008710.1, Do029043.1,
Do000262.1, Do009915.1, Do018748.1, Do009076.1, Do028971.1, Do010978.1, Do026019.1, Do017087.1, Do022812.1, Do014525.1, Do010138.1, Do006316.1, Do018912.1, Do003643.1, Do001320.1, Do010223.1, Do003060.1, Do007585.1, Do017018.1, Do027175.1, Do011546.1, Do012861.1, Do023744.1, Do008147.1, Do004008.1,
Do009566.1, Do006850.1, Do022762.1, Do022558.1, Do020085.1, Do016998.1, Do012703.1, Do004223.1, Do009761.1, Do004708.1, Do029134.1, Do013508.1, Do008796.1, Do001452.1, Do003837.1, Do028142.1, Do029426.1, Do010541.1, Do027607.1, Do013976.1, Do022566.1, Do023555.1, Do003682.1, Do016461.1, Do015376.1,
Do012606.1, Do012052.1, Do021670.1, Do010231.1, Do020860.1, Do001896.1, Do003064.1, Do021347.1, Do022658.1, Do028087.1, Do020776.1, Do029873.1, Do027285.1, Do003204.1, Do004484.1, Do003820.1, Do013229.1, Do026931.1, Do007788.1, Do002619.1, Do023973.1, Do027349.1, Do013438.1, Do026177.1, Do006544.1,
Do024224.1, Do018496.1, Do008809.1, Do010472.1, Do029827.1, Do006139.1, Do001911.1, Do002388.1, Do008426.1, Do020294.1, Do013918.1, Do007001.1, Do026759.1, Do013083.1, Do022704.1, Do017624.1, Do026508.1, Do026661.1, Do012952.1, Do020577.1, Do016949.1, Do025989.1, Do028280.1, Do023371.1, Do003233.1,
Do008668.1, Do019980.1, Do027272.1, Do004016.1, Do015521.1, Do026315.1, Do012990.1, Do022155.1, Do015187.1, Do024127.1, Do008894.1, Do011451.1, Do019817.1, Do009842.1, Do006415.1, Do027561.1, Do007753.1, Do007493.1, Do027536.1, Do005332.1, Do002603.1, Do009626.1, Do003361.1, Do002745.1, Do007884.1,
Do004680.1, Do002711.1, Do019062.1, Do016138.1, Do015749.1, Do024736.1, Do025739.1, Do003418.1, Do010329.1, Do022234.1, Do000713.1, Do006337.1, Do019711.1, Do021052.1, Do013081.1, Do004063.1, Do028421.1, Do001700.1, Do024391.1, Do012011.1, Do009922.1, Do017044.1, Do010682.1, Do025085.1, Do002357.1,
Do003961.1, Do012298.1, Do009491.1, Do006141.1, Do020725.1, Do006777.1, Do001050.1, Do008917.1, Do002251.1, Do022180.1, Do003672.1, Do021242.1, Do012781.1, Do016644.1, Do027422.1, Do002805.1, Do025095.1, Do014475.1, Do001716.1, Do001548.1, Do009254.1, Do004563.1, Do029379.1, Do017748.1, Do023789.1,
Do020044.1, Do008930.1, Do006519.1, Do015832.1, Do014879.1, Do014031.1, Do001369.1, Do003565.1, Do003793.1, Do012946.1, Do001608.1, Do007838.1, Do028700.1, Do027275.1, Do007109.1, Do008610.1, Do009514.1, Do003278.1, Do001322.1, Do013367.1, Do028449.1, Do019118.1, Do000983.1, Do023588.1, Do009765.1,
Do017532.1, Do025009.1, Do026701.1, Do012147.1, Do013612.1, Do014670.1, Do000499.1, Do000295.1, Do014269.1, Do018693.1, Do025796.1, Do022345.1, Do005853.1, Do013159.1, Do028900.1, Do009281.1, Do008819.1, Do025319.1, Do027659.1, Do024082.1, Do007086.1, Do005610.1, Do008805.1, Do012589.1, Do027893.1,
Do017819.1, Do010910.1, Do021092.1, Do002084.1, Do008542.1, Do004395.1, Do006059.1, Do028639.1, Do029707.1, Do000348.1, Do030151.1, Do029951.1, Do011494.1, Do026023.1, Do020611.1, Do010653.1, Do008141.1, Do018229.1, Do027292.1, Do023580.1, Do005691.1, Do020069.1, Do010115.1, Do020032.1, Do020712.1,
Do003795.1, Do027748.1, Do019735.1, Do005600.1, Do010602.1, Do024208.1, Do021862.1, Do019639.1, Do011631.1, Do029836.1, Do008622.1, Do009805.1, Do001566.1, Do012210.1, Do006504.1, Do017608.1, Do021171.1, Do026554.1, Do010576.1, Do009668.1, Do003732.1, Do020057.1, Do022156.1, Do023288.1, Do015640.1,
Do011879.1, Do003200.1, Do026092.1, Do021193.1, Do008525.1, Do016146.1, Do022534.1, Do023759.1, Do018175.1, Do023594.1, Do027759.1, Do016553.1, Do004511.1, Do000228.1, Do022189.1, Do013768.1, Do018023.1, Do012659.1, Do013138.1, Do020616.1, Do024308.1, Do003050.1, Do021481.1, Do010300.1, Do009881.1,
Do028807.1, Do023234.1, Do010474.1, Do021707.1, Do007545.1, Do014438.1, Do010237.1, Do016879.1, Do013734.1, Do007609.1, Do004357.1, Do028855.1, Do028349.1, Do015465.1, Do002167.1, Do025127.1, Do016047.1, Do009637.1, Do022091.1, Do006801.1, Do027280.1, Do010499.1, Do027256.1, Do003538.1, Do006986.1,
Do028692.1, Do008650.1, Do021978.1, Do014467.1, Do011382.1, Do001183.1, Do029361.1, Do024356.1, Do022455.1, Do016762.1, Do022194.1, Do023678.1, Do001922.1, Do016633.1, Do000730.1, Do006394.1, Do029981.1, Do025871.1, Do015111.1, Do010242.1, Do015699.1, Do014395.1, Do001299.1, Do010984.1, Do004319.1,
Do027056.1, Do023649.1, Do021190.1, Do008736.1, Do019279.1, Do017236.1, Do002675.1, Do027698.1, Do010545.1, Do022924.1, Do022703.1, Do014909.1, Do016987.1, Do011322.1, Do001223.1, Do028252.1, Do018163.1, Do023862.1, Do010840.1, Do010170.1, Do028199.1, Do018440.1, Do026763.1, Do019553.1, Do029973.1,
Do019725.1, Do002833.1, Do009794.1, Do028889.1, Do018101.1, Do023585.1, Do009763.1, Do026644.1, Do023467.1, Do011133.1, Do006528.1, Do026638.1, Do024026.1, Do001989.1, Do013160.1, Do016226.1, Do029305.1, Do017655.1, Do026970.1, Do018500.1, Do021334.1, Do004974.1, Do022549.1, Do001403.1, Do028467.1,
Do004254.1, Do017556.1, Do015170.1, Do007563.1, Do001014.1, Do024657.1, Do008943.1, Do008731.1, Do003582.1, Do008944.1, Do013319.1, Do009515.1, Do010188.1, Do006192.1, Do020823.1, Do026625.1, Do014991.1, Do005254.1, Do021784.1, Do030009.1, Do016392.1, Do015016.1, Do028567.1, Do007900.1, Do010487.1,
Do002662.1, Do020437.1, Do020365.1, Do000346.1, Do012125.1, Do018830.1, Do007797.1, Do018214.1, Do027094.1, Do002407.1, Do014489.1, Do014750.1, Do013230.1, Do026532.1, Do017995.1, Do016438.1, Do027148.1, Do029985.1, Do021787.1, Do024652.1, Do013449.1, Do019403.1, Do006530.1, Do007680.1, Do004628.1,
Do019161.1, Do003637.1, Do020315.1, Do016923.1, Do004138.1, Do016186.1, Do011520.1, Do009512.1, Do007347.1, Do011888.1, Do012317.1, Do006711.1, Do007240.1, Do008580.1, Do008802.1, Do020370.1, Do016789.1, Do001861.1, Do005477.1, Do022647.1, Do004769.1, Do007707.1, Do027307.1, Do007991.1, Do012412.1,
Do011162.1, Do000457.1, Do015557.1, Do019358.1, Do014261.1, Do005414.1, Do014314.1, Do013538.1, Do001169.1, Do002670.1, Do008882.1, Do024103.1, Do016826.1, Do017522.1, Do011057.1, Do003338.1, Do029926.1, Do010689.1, Do024300.1, Do011019.1, Do021136.1, Do001101.1, Do017342.1, Do019885.1, Do022517.1
